Pathway: Quorum sensing - Nostoc cf. commune
KEGG pathway ncf02024
Organism: Nostoc cf. commune (Prokaryotes > Bacteria > Cyanobacteriota > Nostoc)
Projected from a reference pathway through KEGG orthologs, so not all of it need apply to this organism.
Only part of this genome's gene assignments is listed here.
Class: Cellular Processes > Cellular community - prokaryotes

[Genes]
* aroF (ANSO36C_03860): (GenBank) phospho-2-dehydro-3-deoxyheptonate aldolase [K01626; EC 2.5.1.54]
* trpE (ANSO36C_03530): (GenBank) anthranilate synthase component I [K01657; EC 4.1.3.27]
* trpG (ANSO36C_28030): (GenBank) aminodeoxychorismate/anthranilate synthase component II [K01658; EC 4.1.3.27]
* ANSO36C_04840: long-chain-fatty-acid--CoA ligase [K01897; EC 6.2.1.3]
* ANSO36C_29100: branched-chain amino acid ABC transporter substrate-binding protein [K01999]
* secA (ANSO36C_44520): (GenBank) protein translocase subunit SecA [K03070; EC 7.4.2.8]
* secG (ANSO36C_36250): preprotein translocase subunit SecG [K03075]
* secY (ANSO36C_36470): preprotein translocase subunit SecY [K03076]
* ffh (ANSO36C_33540): (GenBank) signal recognition particle protein [K03106; EC 3.6.5.4]
* yidC (ANSO36C_17530): YidC/Oxa1 family membrane protein insertase [K03217]
* ribD (ANSO36C_41040): (GenBank) riboflavin biosynthesis protein RibD [K11752; EC 3.5.4.26, 1.1.1.193]
